MapMan bin: Amino acid metabolism > biosynthesis > pyruvate family > pyruvate-derived amino acids > leucine > isopropylmalate isomerase heterodimer
Species: Physcomitrium patens
Database: MapMan bin assignment (PLAZA 5.0)
Identifier: 4.1.3.2.5.2
Parent bin: Amino acid metabolism > biosynthesis > pyruvate family > pyruvate-derived amino acids > leucine
Child terms with annotated genes: Amino acid metabolism > biosynthesis > pyruvate family > pyruvate-derived amino acids > leucine > isopropylmalate isomerase heterodimer > large subunit (1); Amino acid metabolism > biosynthesis > pyruvate family > pyruvate-derived amino acids > leucine > isopropylmalate isomerase heterodimer > small subunit (2)

Amino acid metabolism > biosynthesis > pyruvate family > pyruvate-derived amino acids > leucine > isopropylmalate isomerase heterodimer > large subunit (1):
LOC112281814

Amino acid metabolism > biosynthesis > pyruvate family > pyruvate-derived amino acids > leucine > isopropylmalate isomerase heterodimer > small subunit (2):
LOC112287860, LOC112291731
